# Aminopropylcadaverine Biosynthesis (SMP0468949, PW488643)

Organism: Escherichia coli (strain UTI89 / UPEC)
Category: Metabolite Pathway / Metabolic
Propagated by homology from SMP0002053

## Summary
Aminopropylcadaverine, a polyamine, is the final product of aminopropylcadaverine biosynthesis pathway. Polyamines are involved in protein synthesis, DNA and RNA related processes, as well as the facilitation of cell stress resistance and membrane integrity; therefore polyamines are essential for cell growth. In this pathway, L-lysine is produced by lysine biosynthesis, then lysine decarboxylase will convert L-lysine into cadaverine. In the final step, spermidine synthase will catalyze cadaverine and decarboxy-SAM to aminopropylcadaverine as well as 5'-Methylthioadenosine.

## Proteins
Biodegradative arginine decarboxylase

## Genes in the diagram
UTI89_C0242

## Compounds and other labels in the diagram
5'-Methylthioadenosine; Aminopropylcadaverine; Cadaverine; Carbon dioxide; Decarboxy-SAM; Hydrogen Ion; L-Lysine